One subsystem of EMBL GEMs Agromyces aureus AR33, a genome-scale metabolic model of Agromyces aureus AR33: 10 reactions and 10 genes.
The model file names no subsystems; reactions are grouped by the subsystem or pathway that their identifiers have in BiGG, VMH, KEGG or MetaCyc, so a group may be only a fragment of its pathway.

1. D-serine dehydrogenase
   NADP+ + D-Serine <-> 2-Aminomalonate semialdehyde + H+ + NADPH  (cytosol)
   Genes: WP_067878181.1

2. L-serine dehydrogenase, EC 1.1.1.276
   NADP+ + L-Serine <-> 2-Aminomalonate semialdehyde + H+ + NADPH  (cytosol)
   Genes: WP_067878181.1

3. Glycerate kinase, EC 2.7.1.31
   ATP + (R)-Glycerate -> D-Glycerate 2-phosphate + ADP + H+  (cytosol)
   Genes: WP_067873925.1

4. Phosphoglycerate dehydrogenase, EC 1.1.1.95
   3-Phospho-D-glycerate + NAD+ -> 3-Phosphohydroxypyruvate + H+ + NADH  (cytosol)
   Genes: WP_067875380.1

5. Phosphoserine transaminase, EC 2.6.1.52
   3-Phosphohydroxypyruvate + L-Glutamate -> 2-Oxoglutarate + O-Phospho-L-serine  (cytosol)
   Genes: WP_067874527.1

6. Phosphoserine phosphatase (L-serine), EC 3.1.3.3
   H2O + O-Phospho-L-serine -> Phosphate + L-Serine  (cytosol)
   Genes: WP_067876347.1

7. Glycine hydroxymethyltransferase, reversible, EC 2.1.2.1
   L-Serine + 5,6,7,8-Tetrahydrofolate <-> Glycine + H2O + 5,10-Methylenetetrahydrofolate  (cytosol)
   Genes: WP_055856135.1

8. Glycine C-acetyltransferase, EC 2.3.1.37
   Acetyl-CoA + Glycine <-> L-2-Amino-3-oxobutanoate + CoA  (cytosol)
   Genes: WP_067871816.1

9. L-serine deaminase, EC 4.3.1.19
   L-Serine -> Ammonium + Pyruvate  (cytosol)
   Genes: WP_067874646.1 or WP_084003700.1

10. L-threonine dehydrogenase, EC 1.1.1.103
   NAD+ + L-Threonine -> L-2-Amino-3-oxobutanoate + H+ + NADH  (cytosol)
   Genes: WP_067871814.1

Subsystem: Glycine and Serine Metabolism